MapMan bin: Cell wall organisation > cutin and suberin > cuticular lipid formation > alkane-forming pathway
Species: Chenopodium quinoa
Database: MapMan bin assignment (PLAZA 5.0)
Identifier: 21.9.1.7
Parent bin: Cell wall organisation > cutin and suberin > cuticular lipid formation
Child terms with annotated genes: Cell wall organisation > cutin and suberin > cuticular lipid formation > alkane-forming pathway > CER1-CER3 alkane-forming complex (20)

Cell wall organisation > cutin and suberin > cuticular lipid formation > alkane-forming pathway > CER1-CER3 alkane-forming complex (20):
- AUR62006039
- AUR62013803
- AUR62013805
- AUR62023353
- AUR62036515
- AUR62039755
- LOC110686095 (cytochrome b5-like)
- LOC110688216 (NADH--cytochrome b5 reductase 1-like)
- LOC110700018 (NADH--cytochrome b5 reductase 1-like)
- LOC110714171 (cytochrome b5-like)
- LOC110720450 (protein ECERIFERUM 1-like)
- LOC110720452 (protein ECERIFERUM 1-like)
- LOC110721593 (protein ECERIFERUM 1-like)
- LOC110721671 (cytochrome b5-like)
- LOC110721932 (protein ECERIFERUM 3-like)
- LOC110728124 (cytochrome b5, seed isoform-like)
- LOC110731705 (cytochrome b5-like)
- LOC110731844 (cytochrome b5, seed isoform-like)
- LOC110738869 (cytochrome b5-like)
- LOC110739445 (protein ECERIFERUM 1-like)
